NAD(+) biosynthesis in Halogeometricum limi

Class: Cofactor biosynthesis. Proteins placed by automatic annotation (unreviewed entries).

Sub-pathway: NAD(+) from deamido-NAD(+) (ammonia route)
Step 1 of 1: NAD(+) synthase (EC 6.3.1.5). Genes: nadE (SAMN04488124_1840, A0A1I6H6F1)
  deamido-NAD(+) + NH4(+) + ATP = AMP + diphosphate + NAD(+) + H(+) [RHEA:21188]

Sub-pathway: NAD(+) from nicotinamide D-ribonucleotide
Step 1 of 1: nicotinamide-nucleotide adenylyltransferase (EC 2.7.7.1). Genes: SAMN04488124_0968 (A0A1I6G731)
  beta-nicotinamide D-ribonucleotide + ATP + H(+) = diphosphate + NAD(+) [RHEA:21360]

Sub-pathway: quinolinate from L-kynurenine
Step 2 of 3: kynureninase (EC 3.7.1.3). Genes: SAMN04488124_2383 (A0A1I6HME3)
  3-hydroxy-L-kynurenine + H2O = 3-hydroxyanthranilate + L-alanine + H(+) [RHEA:25143]
  L-kynurenine + H2O = anthranilate + L-alanine + H(+) [RHEA:16813]

Not placed at a step:
Other members. Genes: SAMN04488124_3628 (A0A1I6ITG0)
